Ubiquinone and other terpenoid-quinone biosynthesis in Escherichia coli ERR2221222
Subsystem of AGORA2 Escherichia coli ERR2221222, a genome-scale metabolic model of Escherichia coli ERR2221222, version 2.01. It holds 28 reactions and 15 genes.

reaction | equation | compartment | EC | gene rule | PMID
oxidoreductase | 2-Octaprenyl-3-methyl-6-methoxy-1,4-benzoquinone + Nicotinamide adenine dinucleotide phosphate - reduced + O2 → Water + Nicotinamide adenine dinucleotide phosphate + 2-Octaprenyl-3-methyl-5-hydroxy-6-methoxy-1,4-benzoquinone | cytosol | 1.14.13.- | ERR2221222.contigs.RAST.CDS.4108 | -
3-demethylubiquinone-9 3-o-methyltransferase | S-Adenosyl-L-methionine + 2-Octaprenyl-3-methyl-5-hydroxy-6-methoxy-1,4-benzoquinone ⇌ S-Adenosyl-L-homocysteine + Ubiquinone-8 | cytosol | 2.1.1.64 | ERR2221222.contigs.RAST.CDS.3068 | -
S-adenosylmethione,2-demthylmenaquinone methyltransferase (menaquinone 7) | S-Adenosyl-L-homocysteine + Menaquinol 7 + Nicotinamide adenine dinucleotide phosphate → 2-Demethylmenaquinone 7 + S-Adenosyl-L-methionine + Nicotinamide adenine dinucleotide phosphate - reduced | cytosol | - | - | -
1,4-dihydroxy-2-naphthoate polyprenyltransferase | 2-Demethylmenaquinone 7 + Carbon dioxide + Nicotinamide adenine dinucleotide - reduced + Diphosphate → 1,4-Dihydroxy-2-naphthoate + all-trans-Heptaprenyl diphosphate + Nicotinamide adenine dinucleotide | cytosol | 2.5.1.74 | - | -
1,4-dihydroxy-2-naphthoate octaprenyltransferase | 1,4-Dihydroxy-2-naphthoate + all-trans-Octaprenyl diphosphate → 2-Demethylmenaquinone 8 + Carbon dioxide + proton + Diphosphate | cytosol | - | - | -
S-adenosylmethione:2-demthylmenaquinone methyltransferase (menaquinone 8) | 2-Demethylmenaquinone 8 + S-Adenosyl-L-methionine ⇌ S-Adenosyl-L-homocysteine + proton + Menaquinone 8 | cytosol | - | - | -
1,4-dihydroxy-2-naphthoate octaprenyltransferase | 1,4-Dihydroxy-2-naphthoate + proton + all-trans-Octaprenyl diphosphate → 2-Demethylmenaquinol 8 + Carbon dioxide + Diphosphate | cytosol | 2.5.1.74 | - | -
S-adenosylmethione:2-demthylmenaquinole methyltransferase (menaquinone 8) | 2-Demethylmenaquinol 8 + S-Adenosyl-L-methionine → S-Adenosyl-L-homocysteine + proton + Menaquinol 8 | cytosol | 2.1.1.163 | - | -
3-Dimethylubiquinonol 3-methyltransferase | 2-Octaprenyl-3-methyl-5-hydroxy-6-methoxy-1,4-benzoquinol + S-Adenosyl-L-methionine → S-Adenosyl-L-homocysteine + proton + Ubiquinol-8 | cytosol | 2.1.1.64 | - | -
2-octaprenyl-6-hydroxyphenol methylase | 2-Octaprenyl-6-hydroxyphenol + S-Adenosyl-L-methionine → 2-Octaprenyl-6-methoxyphenol + S-Adenosyl-L-homocysteine + proton | cytosol | 2.1.1.222, 2.1.1.64 | ERR2221222.contigs.RAST.CDS.3068 | -
2-octaprenyl-6-methoxyphenol hydroxylase | 2-Octaprenyl-6-methoxyphenol + O2 → 2-Octaprenyl-6-methoxy-1,4-benzoquinone + Water | cytosol | 1.14.13.- | ERR2221222.contigs.RAST.CDS.3238 | -
2-octaprenyl-6-methoxyphenol hydroxylase (anaerobic) | 2-Octaprenyl-6-methoxyphenol + 2 ATP + 3 Water + Nicotinamide adenine dinucleotide → 2-Octaprenyl-6-methoxy-1,4-benzoquinol + 2 ADP + 3 proton + Nicotinamide adenine dinucleotide - reduced + 2 hydrogenphosphate | cytosol | 1.14.13.- | - | -
2-Octaprenyl-6-methoxy-benzoquinol methylase | 2-Octaprenyl-6-methoxy-1,4-benzoquinol + S-Adenosyl-L-methionine → 2-Octaprenyl-3-methyl-6-methoxy- 1,4-benzoquinol + S-Adenosyl-L-homocysteine + proton | cytosol | 2.1.1.201 | - | -
2-Octaprenyl-3-methyl-6-methoxy-1,4-benzoquinol hydroxylase (anaerobic) | 2-Octaprenyl-3-methyl-6-methoxy- 1,4-benzoquinol + 2 ATP + 3 Water + Nicotinamide adenine dinucleotide → 2-Octaprenyl-3-methyl-5-hydroxy-6-methoxy-1,4-benzoquinol + 2 ADP + 3 proton + Nicotinamide adenine dinucleotide - reduced + 2 hydrogenphosphate | cytosol | 1.14.13.- | - | -
Chorismate pyruvate lyase | chorismate → 4-hydroxybenzoate + Pyruvate | cytosol | 4.1.3.40 | ERR2221222.contigs.RAST.CDS.2626 | -
Hydroxybenzoate octaprenyltransferase | 4-hydroxybenzoate + all-trans-Octaprenyl diphosphate → 3-Octaprenyl-4-hydroxybenzoate + Diphosphate | cytosol | 2.5.1.39 | ERR2221222.contigs.RAST.CDS.2627 | -
Octaprenyl-hydroxybenzoate decarboxylase | 3-Octaprenyl-4-hydroxybenzoate + proton → 2-Octaprenylphenol + Carbon dioxide | cytosol | 4.1.1.- | ERR2221222.contigs.RAST.CDS.1040 or ERR2221222.contigs.RAST.CDS.3148 | -
R04987 | 2-Octaprenylphenol + proton + Nicotinamide adenine dinucleotide phosphate - reduced + O2 → 2-Octaprenyl-6-hydroxyphenol + Water + Nicotinamide adenine dinucleotide phosphate | cytosol | 1.14.13.- | ERR2221222.contigs.RAST.CDS.1034 | -
2-Octaprenylphenol hydroxylase (anaerobic) | 2-Octaprenylphenol + 2 ATP + 3 Water + Nicotinamide adenine dinucleotide → 2-Octaprenyl-6-hydroxyphenol + 2 ADP + 3 proton + Nicotinamide adenine dinucleotide - reduced + 2 hydrogenphosphate | cytosol | - | - | -
2 succinyl 6 hydroxy 2 4 cyclohexadiene 1 carboxylate synthase | 2-Oxoglutarate + proton + Isochorismate ⇌ 2-Succinyl-6-hydroxy-2,4-cyclohexadiene-1-carboxylate + Carbon dioxide + Pyruvate | cytosol | 4.2.99.20, 2.2.1.9 | - | -
O-succinylbenzoate-CoA synthase | 2-Succinyl-6-hydroxy-2,4-cyclohexadiene-1-carboxylate → Water + o-Succinylbenzoate | cytosol | 4.2.1.- | ERR2221222.contigs.RAST.CDS.3100 | -
o-succinylbenzoate-CoA ligase | ATP + Coenzyme A + o-Succinylbenzoate → AMP + Diphosphate + O-Succinylbenzoyl-CoA | cytosol | 6.2.1.26 | ERR2221222.contigs.RAST.CDS.3099 | -
1,4-dihydroxy-2-naphthoyl-CoA synthase | proton + O-Succinylbenzoyl-CoA → 1,4-Dihydroxy-2-naphthoyl-CoA + Water | cytosol | - | ERR2221222.contigs.RAST.CDS.3101 | -
1,4-dihydroxy-2-naphthoyl-CoA hydrolase | 1,4-Dihydroxy-2-naphthoyl-CoA + Water → Coenzyme A + 1,4-Dihydroxy-2-naphthoate + proton | cytosol | - | - | -
naphthoate synthase | O-Succinylbenzoyl-CoA → Coenzyme A + 1,4-Dihydroxy-2-naphthoate | cytosol | 4.1.3.36 | ERR2221222.contigs.RAST.CDS.3101 | -
isochorismate synthase | chorismate ⇌ Isochorismate | cytosol | 5.4.99.6 | ERR2221222.contigs.RAST.CDS.3104 or ERR2221222.contigs.RAST.CDS.4170 or ERR2221222.contigs.RAST.CDS.3104 | -
2-succinyl-5-enolpyruvyl-6-hydroxy-3-cyclohexene-1-carboxylic-acid synthase | 2-Oxoglutarate + proton + Isochorismate → 2-Succinyl-5-enolpyruvyl-6-hydroxy-3-cyclohexene-1-carboxylate + Carbon dioxide | cytosol | 2.2.1.9 | ERR2221222.contigs.RAST.CDS.3103 | -
2-succinyl-6-hydroxy-2,4-cyclohexadiene-1-carboxylate synthase | 2-Succinyl-5-enolpyruvyl-6-hydroxy-3-cyclohexene-1-carboxylate → 2-Succinyl-6-hydroxy-2,4-cyclohexadiene-1-carboxylate + Pyruvate | cytosol | 4.2.99.20 | ERR2221222.contigs.RAST.CDS.3102 | -

Genes: ERR2221222.contigs.RAST.CDS.4108, ERR2221222.contigs.RAST.CDS.3238, ERR2221222.contigs.RAST.CDS.2626, ERR2221222.contigs.RAST.CDS.3101, ERR2221222.contigs.RAST.CDS.3068, ERR2221222.contigs.RAST.CDS.2627, ERR2221222.contigs.RAST.CDS.3104, ERR2221222.contigs.RAST.CDS.4170, ERR2221222.contigs.RAST.CDS.1034, ERR2221222.contigs.RAST.CDS.1040, ERR2221222.contigs.RAST.CDS.3148, ERR2221222.contigs.RAST.CDS.3103, ERR2221222.contigs.RAST.CDS.3102, ERR2221222.contigs.RAST.CDS.3099, ERR2221222.contigs.RAST.CDS.3100